EMBL GEMs Mesorhizobium ciceri biovar biserrulae WSM1271, a genome-scale metabolic model of Mesorhizobium ciceri biovar biserrulae WSM1271: subsystems with one or two reactions
The model file names no subsystems; reactions are grouped by the subsystem or pathway that their identifiers have in BiGG, VMH, KEGG or MetaCyc, so a group may be only a fragment of its pathway.

Aromatic Acid Breakdown
- H+ [periplasm] + 3 Hydroxyphenylacetic acid [periplasm] => H+ [cytosol] + 3 Hydroxyphenylacetic acid [cytosol]. HPA permease, encoded by YP_004141806.1.
- H+ + NADH + O2 + 3 Hydroxyphenylacetic acid => H2O + NAD+ + 3-4-Dihydroxyphenylacetate in the cytosol. HPA monooxygenase (EC 1.14.14.9), encoded by YP_004139895.1 and YP_004143502.1.

Benzoate degradation
- CoA + 3-Oxoadipyl-CoA => Acetyl-CoA + Succinyl-CoA in the cytosol. 3-oxoadipyl-CoA thiolase (EC 2.3.1.174), encoded by YP_004140309.1 or YP_004140539.1.

Vitamins & Cofactor Biosynthesis
- Acyl carrier protein + H2O => Apoprotein + H+ + Pantetheine 4'-phosphate in the cytosol. [acyl-carrier-protein] phosphodiesterase (EC 3.1.4.14), encoded by YP_004142500.1.

Propanoate metabolism
- ATP + CoA + Propionate (n-C3:0) => AMP + Propanoyl-CoA + Diphosphate in the cytosol. Acetyl-CoA synthase (propionate) (EC 6.2.1.17), encoded by YP_004139446.1.
- CoA + NAD+ + (S)-Methylmalonate semialdehyde => CO2 + NADH + Propanoyl-CoA in the cytosol. (S)-Methylmalonate semialdehyde:NAD+ oxidoreductase (CoA-propanoylating) (EC 1.2.1.27), no gene assigned.

Pyruvate Met
- Acetyl phosphate + H2O => Acetate + H+ + Phosphate in the cytosol. Acylphosphatase (2) (EC 3.6.1.7), encoded by YP_004144002.1.

Nucleotide Metabolism
- AMP + Inorganic triphosphate <=> ADP + Diphosphate in the cytosol. Adenylate kinase (Inorganic triphosphate) (EC 2.7.4.3), encoded by YP_004142817.1.
- ATP + Ammonium + UTP => ADP + CTP + 2 H+ + Phosphate in the cytosol. CTP synthase  NH3 (EC 6.3.4.2), encoded by YP_004143118.1.

Amino Acid Metabolism
- L-Alanine + H2O + NAD+ => H+ + NADH + Ammonium + Pyruvate in the cytosol. L-alanine dehydrogenase (EC 1.4.1.1), encoded by YP_004142849.1.
- N2-Acetyl-L-ornithine + L-Glutamate <=> N-Acetyl-L-glutamate + Ornithine in the cytosol. Ornithine transacetylase (EC 2.3.1.35), encoded by YP_004140707.1 or YP_004140802.1.

Stickland Reaction
- 2-Oxoglutarate + D-Alanine <=> D-Glutamate + Pyruvate in the cytosol. D-alanine transaminase (EC 2.6.1.21), encoded by YP_004142880.1.

Sulfur metabolism
- Reduced FMN + O2 + Taurine => Aminoacetaldehyde + FMN + H+ + H2O + Sulfite in the cytosol. FMNH2 dependent monooxygenase, encoded by YP_004139514.1.
- Aminoacetaldehyde + H2O + NAD+ => Glycine + 2 H+ + NADH in the cytosol. Aminoacetaldehyde oxidation, no gene assigned.

Purine metabolism
- Allantoin [extracellular space] + H+ [extracellular space] <=> Allantoin [cytosol] + H+ [cytosol]. Allantoin transport in via proton symport, encoded by YP_004143116.1.
- Guanosine + H2O => Guanine + D-Ribose in the cytosol. Gnnuc (EC 3.2.2.8), encoded by YP_004140953.1.

Ubiquinone Biosynthesis
- 2-Demethylmenaquinone 8 + S-Adenosyl-L-methionine + H+ => S-Adenosyl-L-homocysteine + Menaquinol 8 in the cytosol. S-adenosylmethione:2-demthylmenaquinone methyltransferase (menaquinone 8), encoded by YP_004144115.1.

Phenylalanine, tyrosine and tryptophan biosynthesis
- Chorismate + Ammonium => Anthranilate + H+ + H2O + Pyruvate in the cytosol. Anthranilate synthase 2 (EC 4.1.3.27), no gene assigned.

ATP-driven transport
- ATP [cytosol] + H2O [cytosol] + L-Arginine [extracellular space] => ADP [cytosol] + L-Arginine [cytosol] + H+ [cytosol] + Phosphate [cytosol]. L-arginine transport via ABC system (EC 3.6.3.21), encoded by YP_004134423.1 and YP_004141732.1 and YP_004144849.1.
- ATP [cytosol] + H2O [cytosol] + L-Threonine [extracellular space] => ADP [cytosol] + H+ [cytosol] + Phosphate [cytosol] + L-Threonine [cytosol]. L-threonine transport via ABC system, encoded by (YP_004134405.1 and YP_004134408.1 and YP_004139511.1 and YP_004139779.1 and YP_004139780.1) or (YP_004134408.1 and YP_004140447.1 and YP_004140448.1 and YP_004140449.1 and YP_004144010.1).

Urea cycle/amino group metabolism
- L-Arginine + H2O => Ornithine + Urea in the cytosol. Arginase (EC 3.5.3.1), encoded by YP_004145006.1.

Alternate Carbon and Nitrogen source, Amines and Polyamines Metabolism
- Betaine aldehyde + H2O + NADP+ => Glycine betaine + 2 H+ + NADPH in the cytosol. Betaine-aldehyde dehydrogenase (EC 1.2.1.8), encoded by YP_004134387.1 or YP_004144079.1.
- H2O + Choline sulfate => Choline + H+ + Sulfate in the cytosol. CHOLINE-SULFATASE-RXN (EC 3.1.6.6), encoded by YP_004144076.1.

Aromatic Compounds Degradation, Toluene Pathway
- O2 + Catechol => 2-Hydroxymuconate semialdehyde in the cytosol. Catechol 2 3 dioxygenase (EC 1.13.11.2), encoded by YP_004139900.1.
- H2O + 2-Hydroxymuconate semialdehyde => Formate + 2 H+ + 2-Oxopent-4-enoate in the cytosol. 2 hydroxymuconic semi aldehyde (EC 3.7.1.9), encoded by YP_004143728.1.

Cellulose Metabolism
- Phosphate + Cellobiose <=> D-Glucose 1-phosphate + D-Glucose in the cytosol. Cellobiose phosphorylase (EC 2.4.1.20), encoded by YP_004143688.1.

Other function
- Choline + FAD => Betaine aldehyde + FADH2 in the cytosol. Choline dehydrogenase  FAD dependent (EC 1.1.99.1), encoded by YP_004141045.1.

cyanophycin metabolism
- 2 H2O + Cyanophycin (multi-Larginyl-poli [L--aspartic acid]) polimer (n+2) => L-Arginine + L-Aspartate + Cyanophycin (multi-Larginyl-poli [L--aspartic acid]) polimer (n) in the cytosol. Cyanophycinase, encoded by YP_004134274.1.
- L-Arginine + L-Aspartate + 2 ATP + Cyanophycin (multi-Larginyl-poli [L--aspartic acid]) polimer (n) => 2 ADP + 2 H+ + 2 Phosphate + Cyanophycin (multi-Larginyl-poli [L--aspartic acid]) polimer (n+2) in the cytosol. Cyanophycin sinthetase, encoded by YP_004134272.1.

Folate biosynthesis
- Dihydroneopterin => Glycolaldehyde + 2 Amino 4 hydroxy 6 hydroxymethyl 7 8 dihydropteridine in the cytosol. Dihydroneopterin aldolase, encoded by YP_004143258.1 or YP_004143259.1.
- 4-Aminobenzoate + 2 Amino 4 hydroxy 6 hydroxymethyl 7 8 dihydropteridine => Dihydropteroate + H2O in the cytosol. Dihydropteroate synthase, encoded by YP_004143260.1.

Methane metabolism
- Formate + NAD+ => CO2 + NADH in the cytosol. Formate dehydrogenase (EC 1.2.1.2), encoded by (YP_004139365.1 and YP_004143858.1) or (YP_004139365.1 and YP_004144584.1) or (YP_004139362.1 and YP_004139363.1 and YP_004139364.1 and YP_004139366.1).

Photosynthesis
- H+ + NADP+ + 2 Reduced ferredoxin <=> NADPH + 2 Oxidized ferredoxin in the cytosol. Ferredoxin---NADP+ reductase (EC 1.18.1.2), no gene assigned.

Putative Transporters
- D-Galactarate [extracellular space] + H+ [extracellular space] <=> D-Galactarate [cytosol] + H+ [cytosol]. D-galactarte transport via proton symport, reversible, no gene assigned.

One carbon pool by folate
- 5,6,7,8-Tetrahydrofolate + S Aminomethyldihydrolipoylprotein => 5,10-Methylenetetrahydrofolate + Ammonium + Dihydrolipolprotein in the cytosol. Glycine cleavage complex (EC 2.1.2.10), encoded by YP_004139915.1 or (YP_004139382.1 and YP_004143340.1).

Calvin cycle/Pentose phosphate pathway
- (R)-S-Lactoylglutathione <=> Reduced glutathione + Methylglyoxal in the cytosol. Glyoxalase I; Ni-dependent (EC 4.4.1.5), encoded by YP_004142698.1.

Laminarine Metabolism
- 14 H2O + Laminarin (n=30 repeat units, beta -1,3 glc) => 15 Laminaribiose in the extracellular space. Laminarinase (extracellular), encoded by YP_004139461.1.

Starch and sucrose metabolism
- H2O + Maltose => 2 D-Glucose in the cytosol. Alpha glucosidase (EC 3.2.1.20), encoded by YP_004139616.1 or YP_004144092.1.

Inositol phosphate metabolism
- D-Glucose 6-phosphate => 1D-myo-Inositol 1-phosphate in the cytosol. Myo Inositol 1 phosphate synthase (EC 5.5.1.4), encoded by YP_004141762.1 or YP_004144601.1.

1 2 Propanediol Catabolism
- CoA + NAD+ + Propanal <=> H+ + NADH + Propanoyl-CoA in the cytosol. Methylmalonate-semialdehyde dehydrogenase (propanol) (EC 1.2.1.87), encoded by YP_004140441.1.

Inositol Metabolism
- CoA + Malonate semialdehyde + NAD+ => Acetyl-CoA + CO2 + NADH in the cytosol. Methylmalonate-semialdehyde dehydrogenase (malonic semialdehyde) (EC 1.2.1.27), encoded by YP_004140441.1.

NAD Metabolism
- ATP + Deamino-NAD+ + L-Glutamine + H2O => AMP + L-Glutamate + H+ + NAD+ + Diphosphate in the cytosol. Nicotinate-mononucleotide adenylyltransferase (EC 6.3.5.1), encoded by YP_004143281.1 or YP_004144524.1.
- Phosphate + N Ribosylnicotinamide C11H15N2O5 <=> H+ + Nicotinamide + Alpha-D-Ribose 1-phosphate in the cytosol. Purine nucleoside phosphorylase (EC 2.4.2.1), encoded by YP_004140990.1 or YP_004143245.1.

Nicotinate and nicotinamide metabolism
- H+ + Nicotinate + 5-Phospho-alpha-D-ribose 1-diphosphate => Nicotinate D-ribonucleotide + Diphosphate in the cytosol. NAPRTase (EC 2.4.2.11), encoded by YP_004139794.1.

Other
- H+ + Ammonia <=> Ammonium in the cytosol. Ammomnium proton dissociation, spontaneous (no gene).

Biomass and maintenance functions
- ATP + H2O => ADP + H+ + Phosphate in the cytosol. Nucleoside-triphosphatase (ATP) (EC 3.6.4.9), encoded by YP_004139941.1 or YP_004140507.1 or YP_004144355.1.
- ATP + H2O => ADP + H+ + Phosphate in the cytosol. ATP maintenance requirement (EC 3.6.1.15, 3.6.1.3, 3.6.1.5), spontaneous (no gene).

Arabinogalactan biosynthesis
- DTDP-L-rhamnose + Undecaprenyl diphospho N-acetyl-glucosamine => DTDP + H+ + Rhamanosyl-N-acetylglucosamyl-undecaprenyl diphosphate in the cytosol. Rhamnosyltransferase (LPS O16 antigen biosynthesis), no gene assigned.

Glutathione metabolism
- ATP + 2 H2O + 5-Oxoproline => ADP + L-Glutamate + H+ + Phosphate in the cytosol. 5-Oxoproline amidohydrolase (ATP-hydrolysing) (ir) (EC 3.5.2.9), encoded by YP_004142309.1 or YP_004144566.1.

Gluconeogenesis
- H+ + Pyruvate + Lipoamide => CO2 + S-Acetyldihydrolipoamide in the cytosol. Pyruvate dehydrogenase (lipoamide) (EC 1.2.4.1), encoded by YP_004140673.1 or YP_004142868.1.
- CoA + S-Acetyldihydrolipoamide <=> Acetyl-CoA + Dihydrolipoamide in the cytosol. Pyruvate dehydrogenase (dihydrolipoamide) reversible (EC 2.3.1.12), no gene assigned.

Respiration
- ATP + Diphosphate => ADP + Inorganic triphosphate in the cytosol. Polyphosphate kinase, encoded by YP_004143650.1 or YP_004143809.1.
- ATP + Phosphate => ADP + Diphosphate in the cytosol. Polyphosphate kinase, encoded by YP_004143650.1.

CoA Biosynthesis
- D-4'-Phosphopantothenate + ATP + L-Cysteine => N-((R)-4-Phosphopantothenoyl)-L-cysteine + AMP + H+ + Diphosphate in the cytosol. 4'-Phosphopantothenate:L-cysteine ligase (EC 6.3.2.5), encoded by YP_004140981.1.

Vitamin B6 metabolism
- O2 + Pyridoxine => Hydrogen peroxide + Pyridoxal in the cytosol. Pyridoxine oxidase (EC 1.4.3.5), encoded by YP_004142836.1 or YP_004144203.1.

Pyridoxine Metabolism
- 2 Hydrogen peroxide + Pyridoxamine => 2 H2O + Ammonium + 0.5 O2 + Pyridoxal in the cytosol. Pyridoxal oxidase (EC 1.4.3.5), encoded by YP_004144203.1.

PEP-dependent transporter
- Phosphoenolpyruvate [cytosol] + D-Sorbitol [extracellular space] => Pyruvate [cytosol] + D-Sorbitol 6-phosphate [cytosol]. D-sorbitol transport via PEP:Pyr PTS, encoded by YP_004139437.1 and YP_004140686.1 and YP_004140687.1 and YP_004140688.1 and YP_004140689.1.

Secondary transporters
- H+ [extracellular space] + D-Sorbitol [extracellular space] => H+ [cytosol] + D-Sorbitol [cytosol]. D sorbitol transport in via proton symport, no gene assigned.

Alanine, aspartate and glutamate metabolism
- Pyruvate + L-Serine <=> L-Alanine + Hydroxypyruvate in the cytosol. Serine-pyruvate aminotransferase (EC 2.6.1.51), encoded by YP_004141234.1 or YP_004141244.1.

Oxidoreduction of electron transfer metabolites
- H+ + NADPH + Succinyl-CoA <=> CoA + NADP+ + Succinic semialdehyde in the cytosol. Succinyl-coA reductase (NADPH) (EC 1.2.1.76), encoded by YP_004142598.1.

SUCC transport
- ATP [cytosol] + H2O [cytosol] + Succinate [extracellular space] => ADP [cytosol] + H+ [cytosol] + Phosphate [cytosol] + Succinate [cytosol]. Succinate transport via ABC system, encoded by YP_004140397.1.

Cofactor and Prosthetic Group Metabolism
- Hydrogen peroxide + Reduced thioredoxin => 2 H2O + Oxidized thioredoxin in the cytosol. Hydrogen peroxide reductase (thioredoxin) (EC 1.11.1.16), encoded by (YP_004139679.1 and YP_004143557.1) or (YP_004140128.1 and YP_004143557.1).

Tryptophan metabolism
- 2-Oxoglutarate + L-Tryptophan <=> L-Glutamate + Indolepyruvate in the cytosol. Tryptophan transaminase (EC 2.6.1.27), encoded by YP_004141107.1 or YP_004144825.1.

UREA CYCLE
- 2 H+ + H2O + Urea => CO2 + 2 Ammonium in the cytosol. Urease (EC 3.5.1.5), encoded by (YP_004139749.1 and YP_004139752.1 and YP_004139755.1) or (YP_004139748.1 and YP_004139749.1 and YP_004139752.1 and YP_004139755.1 and YP_004139758.1 and YP_004139759.1 and YP_004139761.1).

Transport, ABC system
- ATP [cytosol] + H2O [cytosol] + Urea [periplasm] => ADP [cytosol] + H+ [cytosol] + Phosphate [cytosol] + Urea [cytosol]. Urea transport via ABC system (periplasm), encoded by YP_004143231.1 and YP_004143232.1 and YP_004143233.1 and YP_004143235.1 and YP_004144382.1.